phaeogem Halopteris paniculata: genome-scale metabolic model of Halopteris paniculata (continued)
- (R)-cysteate degradation: 2, 3
- glycerol-3-phosphate to fumarate electron transfer: 2, 12
- canavanine biosynthesis: 2, 2
- methylsalicylate degradation: 2, 3
- palmitoleate biosynthesis IV (fungi and animals): 2, 11
- zeaxanthin-beta-D-diglucoside biosynthesis: 2, 1
- phosphinothricin tripeptide biosynthesis: 2, 1
- phosalacine biosynthesis: 2, 1
- 4-hydroxycoumarin and dicoumarol biosynthesis: 2, 2
- trans-lycopene biosynthesis II (oxygenic phototrophs and green sulfur bacteria): 2, 3
- ceramide degradation: 2, 4
- arachidonate biosynthesis I (6-desaturase, lower eukaryotes): 2, 4
- cholesterol biosynthesis III (via desmosterol): 2, 4
- spermine and spermidine degradation III: 2, 2
- ganglio-series glycosphingolipids biosynthesis: 2, 2
- globo-series glycosphingolipids biosynthesis: 2, 2
- L-ascorbate degradation II (bacterial, aerobic): 2, 4
- thiamine diphosphate biosynthesis III (Staphylococcus): 2, 3
- long chain fatty acid ester synthesis (engineered): 2, 27
- lipoate biosynthesis and incorporation III (Bacillus): 2, 9
- pinolenate and coniferonate biosynthesis: 2, 1
- L-phenylalanine degradation V: 2, 4
- L-proline degradation I: 2, 1
- ethylene biosynthesis II (microbes): 2, 1
- ubiquinol-6 biosynthesis from 4-aminobenzoate (yeast): 2, 3
- 5'-deoxyadenosine degradation I: 2, 4
- [2Fe-2S] iron-sulfur cluster biosynthesis: 2, 8
- wybutosine biosynthesis: 2, 1
- L-ascorbate biosynthesis V (euglena, D-galacturonate pathway): 2, 1
- phospholipid remodeling (phosphatidate, yeast): 2, 32
- L-methionine degradation II: 2, 1
- L-threonine degradation I: 2, 1
- hypoglycin biosynthesis: 2, 1
- felinine and 3-methyl-3-sulfanylbutan-1-ol biosynthesis: 2, 1
- D-serine degradation: 2, 1
- L-serine degradation: 2, 1
- L-tryptophan degradation II (via pyruvate): 2, 1
- L-cysteine degradation II: 2, 1
- gliotoxin biosynthesis: 2, 11
- starch degradation I: 2, 8
- phycoerythrobilin biosynthesis II: 2, 1
- heme b biosynthesis IV (Gram-positive bacteria): 2, 5
- nitrate reduction X (dissimilatory, periplasmic): 2, 14
- protein SAMPylation and SAMP-mediated thiolation: 2, 4
- protein NEDDylation: 2, 5
- adenosylcobalamin salvage from cobalamin: 2, 0
- ophthalmate biosynthesis: 2, 3
- bryostatin biosynthesis: 2, 1
- pederin biosynthesis: 2, 1
- mitochondrial L-carnitine shuttle: 2, 5
- dZTP biosynthesis: 2, 5
- (3R)-N-[(2S)-1-hydroxy-6-[(3R)-3-isocyanobutanamido]hexan-2-yl]-3-isocyanobutanamide biosynthesis: 2, 6
- tRNA-uridine 2-thiolation and selenation (bacteria): 2, 10
- propanoyl-CoA degradation II: 2, 22
- chlorophyll a biosynthesis II: 2, 3
- chlorophyll a biosynthesis I: 2, 2
- bacteriochlorophyll a biosynthesis: 2, 2
- acrylate degradation: 2, 22
- trehalose biosynthesis II: 2, 12
- chlorophyll cycle: 2, 1
- capsanthin and capsorubin biosynthesis: 2, 3
- molybdenum cofactor biosynthesis: 2, 4
- icosapentaenoate biosynthesis I (lower eukaryotes): 2, 4
- betaxanthin biosynthesis (via dopamine): 2, 8
- 9-lipoxygenase and 9-allene oxide synthase pathway: 2, 1
- ubiquinol-6 biosynthesis from 4-hydroxybenzoate (eukaryotic): 2, 3
- ubiquinol-7 biosynthesis (eukaryotic): 2, 3
- ubiquinol-7 biosynthesis (prokaryotic): 2, 3
- chlorosalicylate degradation: 2, 3
- queuosine biosynthesis: 2, 8
- lipoate biosynthesis and incorporation II: 2, 9
- cyanate degradation: 2, 10
- theophylline degradation: 2, 3
- lipoate biosynthesis and incorporation I: 2, 9
- delta-carotene biosynthesis: 2, 2
- beta-carotene biosynthesis: 2, 2
- isorenieratene biosynthesis I (actinobacteria): 2, 2
- zymosterol biosynthesis: 2, 3
- ergosterol biosynthesis I: 2, 4
- salidroside biosynthesis: 2, 14
- spermine biosynthesis: 2, 6
- spermidine biosynthesis I: 2, 6
- assimilatory sulfate reduction II: 2, 7
- D-galactosamine and N-acetyl-D-galactosamine degradation: 2, 2
- N-acetyl-D-galactosamine degradation: 2, 2
- lactose and galactose degradation I: 2, 2
- galactitol degradation: 2, 2
- thiamine salvage II: 2, 3
- thiamine diphosphate biosynthesis IV (eukaryotes): 2, 3
- trehalose biosynthesis I: 2, 12
- teichuronic acid biosynthesis (B. subtilis 168): 2, 5
- L-carnitine degradation III: 1, 5
- L-malate degradation II: 1, 5
- dehydro-D-arabinono-1,4-lactone biosynthesis: 1, 2
- gamma-butyrobetaine degradation: 1, 2
- oleate biosynthesis II (animals and fungi): 1, 6
- gamma-linolenate biosynthesis II (animals): 1, 2
- crepenynate biosynthesis: 1, 1
- CDP-4-dehydro-3,6-dideoxy-D-glucose biosynthesis: 1, 2
- oxalate degradation III: 1, 1
- formate oxidation to CO2: 1, 1
- oxalate degradation VI: 1, 1
- 2,4-dinitrotoluene degradation: 1, 20
- 1,3-beta-D-glucan biosynthesis: 1, 11
- fructose degradation: 1, 1
- phosphatidylcholine biosynthesis III: 1, 1
- phosphatidylcholine biosynthesis V: 1, 1
- mRNA capping II: 1, 1
- cyclopropane fatty acid (CFA) biosynthesis: 1, 2
- aucuparin biosynthesis: 1, 2
- phosphatidylcholine biosynthesis VII: 1, 6
- wax esters biosynthesis I: 1, 10
- phytochelatins biosynthesis: 1, 1
- protein N-glycosylation processing of proteins targeted for retention in cellular organelles (cis-Golgi, yeast): 1, 3
- protein N-glycosylation processing of mannoproteins (cis-Golgi, yeast): 1, 3
- ABH and Lewis epitopes biosynthesis from type 2 precursor disaccharide: 1, 2
- homogalacturonan biosynthesis: 1, 1
- lychnose and isolychnose biosynthesis: 1, 2
- stellariose and mediose biosynthesis: 1, 2
- stachyose biosynthesis: 1, 2
- plastoquinol-9 biosynthesis II: 1, 2
- CDP-archaeol biosynthesis: 1, 1
- 2-aminoethylphosphonate degradation I: 1, 1
- 2-aminoethylphosphonate degradation II: 1, 1
- 2-aminoethylphosphonate biosynthesis: 1, 1
- L-homophenylalanine biosynthesis: 1, 1
- D-myo-inositol (1,4,5,6)-tetrakisphosphate biosynthesis: 1, 8
- NAD biosynthesis III (from nicotinamide): 1, 1
- NAD salvage pathway IV (from nicotinamide riboside): 1, 1
- alpha-dystroglycan glycosylation: 1, 1
- quinate degradation I: 1, 3
- gallate biosynthesis: 1, 3
- catechol degradation to beta-ketoadipate: 1, 1
- protocatechuate degradation II (ortho-cleavage pathway): 1, 1
- tRNA splicing II: 1, 3
- 2-deoxy-D-glucose 6-phosphate degradation: 1, 1
- protein N-glycosylation processing phase (yeast): 1, 4
- 2-aminophenol degradation: 1, 1
- arsenate detoxification II: 1, 3
- roxarsone degradation I: 1, 3
- arsenate detoxification III (mycothiol): 1, 3
- catechol degradation to 2-hydroxypentadienoate I: 1, 1
- 4-hydroxybenzoate biosynthesis III (plants): 1, 1
- 4-coumarate degradation (aerobic): 1, 1
- phaselate biosynthesis: 1, 1
- phenylpropanoid biosynthesis: 1, 1
- 4-coumarate degradation (anaerobic): 1, 1
- curcuminoid biosynthesis: 1, 1
- avenanthramide biosynthesis: 1, 1
- umbelliferone biosynthesis: 1, 1
- 6-gingerol analog biosynthesis (engineered): 1, 1
- alginate degradation: 1, 1
- ent-kaurene biosynthesis I: 1, 1
- L-methionine salvage cycle II (plants): 1, 1
- cob(II)yrinate a,c-diamide biosynthesis I (early cobalt insertion): 1, 1
- 2-amino-3-hydroxycyclopent-2-enone biosynthesis: 1, 1
- S-methyl-5'-thioadenosine degradation II: 1, 1
- vancomycin resistance II: 1, 6
- PWY-8140: 1, 6
- S-methyl-5-thio-alpha-D-ribose 1-phosphate degradation II: 1, 3
- S-methyl-5-thio-alpha-D-ribose 1-phosphate degradation III: 1, 3
- patulin biosynthesis: 1, 1
- 8-amino-7-oxononanoate biosynthesis III: 1, 3
- cis-genanyl-CoA degradation: 1, 7
- PWY-8328: 1, 7
- acetate conversion to acetyl-CoA: 1, 7
- pyruvate fermentation to (R)-acetoin II: 1, 2
- isopropanol biosynthesis (engineered): 1, 8
- polyhydroxybutanoate biosynthesis: 1, 8
- acetoacetate degradation (to acetyl CoA): 1, 8
- ketolysis: 1, 8
- pyruvate fermentation to acetone: 1, 8
- fatty acid biosynthesis initiation (type I): 1, 12
- jadomycin biosynthesis: 1, 12
- orcinol degradation: 1, 1
- phosphate acquisition: 1, 15
- alkane biosynthesis I: 1, 2
- 4-aminobenzoate biosynthesis II: 1, 1
- purine deoxyribonucleosides degradation II: 1, 5
- purine deoxyribonucleosides degradation I: 1, 5
- adenine and adenosine salvage III: 1, 5
- adenine and adenosine salvage V: 1, 5
- adenine and adenosine salvage VI: 1, 1
- autoinducer AI-2 biosynthesis II (Vibrio): 1, 1
- autoinducer AI-2 biosynthesis I: 1, 1
- adenine and adenosine salvage II: 1, 2
- adenine salvage: 1, 2
- adenine and adenosine salvage I: 1, 2
- glycine biosynthesis III: 1, 2
- L-alanine biosynthesis II: 1, 2
- L-alanine degradation III: 1, 2
- PWY-8189: 1, 2
- L-alanine degradation IV: 1, 1
- acetaldehyde biosynthesis I: 1, 10
- pyruvate fermentation to ethanol III: 1, 10
- ethanol degradation I: 1, 10
- pyruvate fermentation to ethanol II: 1, 10
- octane oxidation: 1, 2
- allantoin degradation to ureidoglycolate I (urea producing): 1, 4
- melibiose degradation: 1, 2
- L-threonine degradation III (to methylglyoxal): 1, 5
- 2-nitrobenzoate degradation I: 1, 1
- 4-hydroxy-2(1H)-quinolone biosynthesis: 1, 4
- acridone alkaloid biosynthesis: 1, 4
- lipoxin biosynthesis: 1, 2
- arginine dependent acid resistance: 1, 1
- hydroxycinnamic acid serotonin amides biosynthesis: 1, 8
- beta-carboline biosynthesis: 1, 8
- L-asparagine biosynthesis I: 1, 4
- L-aspartate biosynthesis: 1, 3
- L-aspartate degradation I: 1, 3
- L-glutamate degradation II: 1, 3
- superpathway of L-aspartate and L-asparagine biosynthesis: 1, 1
- L-asparagine degradation I: 1, 1
- acetyl-CoA biosynthesis III (from citrate): 1, 1
- ATP biosynthesis: 1, 25
- choline degradation IV: 1, 4
- glycine betaine biosynthesis III (plants): 1, 4
- glycine betaine biosynthesis II (Gram-positive bacteria): 1, 4
- L-isoleucine degradation II: 1, 4
- PWY-8184: 1, 4
- anteiso-branched-chain fatty acid biosynthesis: 1, 4
- L-leucine degradation V (oxidative Stickland reaction): 1, 4
- L-leucine degradation IV (Stickland reaction): 1, 4
- L-leucine degradation III: 1, 4
- odd iso-branched-chain fatty acid biosynthesis: 1, 4
- L-valine degradation II: 1, 4
- L-valine degradation III (oxidative Stickland reaction): 1, 4
- L-alanine biosynthesis I: 1, 4
- even iso-branched-chain fatty acid biosynthesis: 1, 4
- 4-chlorocatechol degradation: 1, 4
- 3-chlorocatechol degradation II (ortho): 1, 4
- carnosine biosynthesis: 1, 3
- methanol oxidation to formaldehyde IV: 1, 12
- cellulose biosynthesis: 1, 13
- creatine-phosphate biosynthesis: 1, 3
- mangrove triterpenoid biosynthesis: 1, 1
- PWY-8028: 1, 1
- L-cysteine degradation I: 1, 2
- pyrimidine nucleobases salvage II: 1, 1
- pyrimidine ribonucleosides salvage III: 1, 1
- pyrimidine deoxyribonucleosides degradation: 1, 4
- pyrimidine ribonucleosides degradation: 1, 4
- pyrimidine ribonucleosides salvage II: 1, 4
- arsenite to oxygen electron transfer (via azurin): 1, 14
- arsenite oxidation I (respiratory): 1, 14
- methylglyoxal degradation VI: 1, 5
- 2'-deoxy-alpha-D-ribose 1-phosphate degradation: 1, 1
- ribitol degradation: 1, 1
- D-arabinose degradation II: 1, 1
- D-arabinose degradation V: 1, 1
- D-galactonate degradation: 1, 1
- L-glucose degradation: 1, 1
- hypusine biosynthesis: 1, 2
- biotin biosynthesis from 8-amino-7-oxononanoate II: 1, 4
- 1,4-dichlorobenzene degradation: 1, 4
- uracil degradation I (reductive): 1, 1
- PWY-8274: 1, 2
- vancomycin resistance I: 1, 2
- dolichol and dolichyl phosphate biosynthesis: 1, 2
- pyrimidine deoxyribonucleotides dephosphorylation: 1, 22
- fatty acid beta-oxidation III (unsaturated, odd number): 1, 5
- unsaturated, even numbered fatty acid beta-oxidation: 1, 9
- D-threitol degradation: 1, 2
- estradiol biosynthesis I (via estrone): 1, 3
- geranylgeranyl diphosphate biosynthesis: 1, 8
- paspaline biosynthesis: 1, 8
- ophiobolin F biosynthesis: 1, 8
- fusicoccin A biosynthesis: 1, 8
- brassicicene C biosynthesis: 1, 8
- plaunotol biosynthesis: 1, 8
- nitrate reduction VI (assimilatory): 1, 2
- sucrose degradation VII (sucrose 3-dehydrogenase): 1, 4
- sucrose degradation I (sucrose phosphotransferase): 1, 4
- GDP-L-colitose biosynthesis: 1, 3
- GDP-D-perosamine biosynthesis: 1, 3
- GDP-N-formyl-alpha-D-perosamine biosynthesis: 1, 3
- GDP-mycosamine biosynthesis: 1, 3
- PWY-8225: 1, 3
- GDP-L-fucose biosynthesis I (from GDP-D-mannose): 1, 3
- trehalose degradation I (low osmolarity): 1, 4
- trehalose degradation IV: 1, 4
- L-idonate degradation: 1, 1
- D-gluconate degradation: 1, 1
- glucose degradation (oxidative): 1, 3
- L-ascorbate biosynthesis VI (engineered pathway): 1, 3
- L-glutamate degradation X: 1, 1
- L-glutamate biosynthesis II: 1, 1
- ethene biosynthesis IV (engineered): 1, 2
- L-glutamate degradation I: 1, 2
- L-glutamate biosynthesis V: 1, 6
- L-glutamate biosynthesis IV: 1, 6
- L-glutamine degradation II: 1, 6
- L-glutamine degradation I: 1, 1
- L-asparagine biosynthesis III (tRNA-dependent): 1, 1
- L-glutamate biosynthesis I: 1, 1
- L-aspartate degradation II (aerobic): 1, 5
- L-glutamine biosynthesis I: 1, 5
- L-aspartate degradation III (anaerobic): 1, 5
- homoglutathione biosynthesis: 1, 1
- ergothioneine biosynthesis I (bacteria): 1, 1
- L-glutamate biosynthesis III: 1, 2
- glycerol degradation II: 1, 1
- cylindrospermopsin biosynthesis: 1, 1
- guadinomine B biosynthesis: 1, 1
- glycolate and glyoxylate degradation I: 1, 2
- glycolate and glyoxylate degradation III: 1, 2
- glycine biosynthesis I: 1, 4
- linalool biosynthesis I: 1, 29
- (3R)-linalool biosynthesis: 1, 29
- viridicatumtoxin biosynthesis: 1, 29
- (3S)-linalool biosynthesis: 1, 29
- ipsdienol biosynthesis: 1, 29
- geranyl diphosphate biosynthesis: 1, 29
- preQ0 biosynthesis: 1, 1
- tetrahydromonapterin biosynthesis: 1, 1
- L-arginine degradation X (arginine monooxygenase pathway): 1, 1
- 6-hydroxymethyl-dihydropterin diphosphate biosynthesis V (Pyrococcus): 1, 2
- heme a biosynthesis: 1, 1
- acyl carrier protein activation: 1, 3
- acyl carrier protein metabolism: 1, 3
- cytochrome c biogenesis (system III type): 1, 1
- cytochrome c biogenesis (system II type): 1, 1
- dhurrin degradation: 1, 3
- mevalonate degradation: 1, 2
- ferrichrome A biosynthesis: 1, 6
- 2,3-dihydroxybenzoate biosynthesis: 1, 4
- salicylate biosynthesis I: 1, 4
- salicylate biosynthesis II: 1, 4
- Entner-Doudoroff shunt: 1, 1
- 4-deoxy-L-threo-hex-4-enopyranuronate degradation: 1, 1
- D-fructuronate degradation: 1, 1
- D-glucosaminate degradation: 1, 1
- D-galacturonate degradation I: 1, 1
- 3,6-anhydro-alpha-L-galactopyranose degradation: 1, 1
- cyanide degradation: 1, 1
- cyanide detoxification I: 1, 1
- CMP-legionaminate biosynthesis I: 1, 4
- lanosterol biosynthesis: 1, 1
- divinyl ether biosynthesis II: 1, 6
- fatty acid biosynthesis (plant mitochondria): 1, 1
- mupirocin biosynthesis: 1, 1
- tetracenomycin C biosynthesis: 1, 2
- mannitol degradation I: 1, 1
- mannitol biosynthesis: 1, 4
- D-mannose degradation I: 1, 4
- PWY3O-1743: 1, 4
- L-cysteine degradation III: 1, 3
- conversion of succinate to propanoate: 1, 1
- S-methyl-5'-thioadenosine degradation IV: 1, 1
- S-methyl-L-methionine cycle: 1, 5
- mycothiol biosynthesis: 1, 3
- di-myo-inositol phosphate biosynthesis: 1, 3
- myo-inositol degradation II: 1, 6
- PWY-8148: 1, 7
- NADH to cytochrome bo oxidase electron transfer I: 1, 41
- NADH to cytochrome bd oxidase electron transfer I: 1, 41
- menaquinol-4 biosynthesis II: 1, 21
- N-acetylneuraminate and N-acetylmannosamine degradation I: 1, 1
- aromatic polyketides biosynthesis: 1, 2
- nitrate reduction VII (denitrification): 1, 4
- nitrite-dependent anaerobic methane oxidation: 1, 4
- nitrifier denitrification: 1, 4
- ammonia oxidation II (anaerobic): 1, 4
- L-ornithine degradation II (Stickland reaction): 1, 2
- L-proline biosynthesis II (from arginine): 1, 1
- L-ornithine degradation I (L-proline biosynthesis): 1, 1
- chloramphenicol biosynthesis: 1, 1
- superpathway of coenzyme A biosynthesis III (mammals): 1, 2
- phosphopantothenate biosynthesis II: 1, 2
- sucrose biosynthesis III: 1, 3
- D-sorbitol biosynthesis I: 1, 3
- chitin derivatives degradation: 1, 2
- sulfolactate degradation II: 1, 1
- sulfoacetaldehyde degradation I: 1, 1
- gallate degradation III (anaerobic): 1, 1
- acetate and ATP formation from acetyl-CoA I: 1, 1
- methanogenesis from acetate: 1, 1
- peptidoglycan biosynthesis I (meso-diaminopimelate containing): 1, 2
- starch degradation III: 1, 5
- CDP-6-deoxy-D-gulose biosynthesis: 1, 5
- L-phenylalanine biosynthesis III (cytosolic, plants): 1, 2
- 3-dimethylallyl-4-hydroxybenzoate biosynthesis: 1, 1
- glutathione-glutaredoxin redox reactions: 1, 0
- protein citrullination: 1, 1
- protocatechuate degradation I (meta-cleavage pathway): 1, 1
- PRPP biosynthesis: 1, 6
- protective electron sinks in the thylakoid membrane (PSII to PTOX): 1, 15
- N-methyl-Δ1-pyrrolinium cation biosynthesis: 1, 1
- superpathway of glycolysis, pyruvate dehydrogenase, TCA, and glyoxylate bypass: 1, 3
- reductive monocarboxylic acid cycle: 1, 1
- rutin degradation: 1, 1
- queuosine biosynthesis II (queuine salvage): 1, 1
- 2,5-xylenol and 3,5-xylenol degradation: 1, 2
- 3-methylthiopropanoate biosynthesis: 1, 3
- coenzyme M biosynthesis I: 1, 1
- acrylonitrile degradation I: 1, 1
- adenosylcobinamide-GDP biosynthesis from cobyrinate a,c-diamide: 1, 0
- hydrogen to fumarate electron transfer: 1, 5
- NADH to fumarate electron transfer: 1, 5
- 5,6-dimethylbenzimidazole biosynthesis I (aerobic): 1, 3
- roseoflavin biosynthesis: 1, 3
- ribose phosphorylation: 1, 7
- 4-methylcatechol degradation (ortho cleavage): 1, 1
- 3,4-dichlorobenzoate degradation: 1, 1
- 3-chlorobenzoate degradation II (via protocatechuate): 1, 1
- gentisate degradation I: 1, 1
- 5-nitroanthranilate degradation: 1, 1
- jasmonoyl-L-isoleucine inactivation: 1, 1
- phosphatidylserine biosynthesis I: 1, 2
- myxol-2' fucoside biosynthesis: 1, 2
- sorgoleone biosynthesis: 1, 7
- esterified suberin biosynthesis: 1, 1
- L-phenylalanine degradation II (anaerobic): 1, 3
- L-phenylalanine degradation VI (Stickland reaction): 1, 3
- phenylethylamine degradation I: 1, 9
- the visual cycle I (vertebrates): 1, 7
- retinol biosynthesis: 1, 7
- superpathway of sulfide oxidation (Acidithiobacillus ferrooxidans): 1, 0
- L-dopa degradation: 1, 1
- peptidoglycan biosynthesis III (mycobacteria): 1, 2
- thymine degradation: 1, 1
- homocarnosine biosynthesis: 1, 3
- caffeoylglucarate biosynthesis: 1, 1
- trans-caffeate degradation (aerobic): 1, 1
- suberin monomers biosynthesis: 1, 1
- pyridoxal 5'-phosphate biosynthesis II: 1, 3
- peptidoglycan biosynthesis V (beta-lactam resistance): 1, 2
- eumelanin biosynthesis: 1, 0
- phloridzin biosynthesis: 1, 2
- 8-amino-7-oxononanoate biosynthesis II: 1, 3
- 8-amino-7-oxononanoate biosynthesis IV: 1, 3
- gibberellin inactivation I (2beta-hydroxylation): 1, 1
- carbazole degradation: 1, 1
- farnesylcysteine salvage pathway: 1, 1
- sulfolactate degradation I: 1, 1
- 3-sulfopropanediol degradation: 1, 1
- coenzyme M biosynthesis II: 1, 2
- sulfolactate degradation III: 1, 2
- juvenile hormone III biosynthesis I: 1, 1
- neurosporaxanthin biosynthesis: 1, 2
- L-ascorbate degradation IV: 1, 1
- neolacto-series glycosphingolipids biosynthesis: 1, 1
- solasodine glycosylation: 1, 1
- rhamnogalacturonan type I degradation II (bacteria): 1, 2
- 4,4'-diapolycopenedioate biosynthesis: 1, 2
- sulfoquinovosyl diacylglycerol biosynthesis: 1, 2
- galactolipid biosynthesis II: 1, 3
- tRNA-uridine 2-thiolation (cytoplasmic): 1, 2
- fatty acid beta-oxidation V (unsaturated, odd number, di-isomerase-dependent): 1, 2
- retinoate biosynthesis I: 1, 6
- L-alanine biosynthesis III: 1, 8
- thiamine diphosphate biosynthesis II (Bacillus): 1, 2
- thiamine diphosphate biosynthesis I (E. coli): 1, 2
- base-degraded thiamine salvage: 1, 4
- selenate reduction: 1, 3
- lipoate salvage II: 1, 1
- kanamycin biosynthesis: 1, 1
- paromamine biosynthesis I: 1, 1
- heptadecane biosynthesis: 1, 2
- N1-methyl-N3-aminocarboxypropyl-pseudouridine-modified rRNA biosynthesis: 1, 1
- icosapentaenoate biosynthesis II (6-desaturase, mammals): 1, 2
- quercetin glucoside degradation (Allium): 1, 6
- phosphatidylserine biosynthesis II: 1, 3
- phosphatidylethanolamine biosynthesis III: 1, 3
- 7-dehydroporiferasterol biosynthesis: 1, 2
- tunicamycin biosynthesis: 1, 8
- ginkgotoxin biosynthesis: 1, 1
- tetrahydropteridine recycling: 1, 4
- 7-(3-amino-3-carboxypropyl)-wyosine biosynthesis: 1, 2
- methylwyosine biosynthesis: 1, 2
- Escherichia coli serotype O:127 O antigen biosynthesis: 1, 4
- Escherichia coli serotype O:86 O antigen biosynthesis: 1, 4
- N6-L-threonylcarbamoyladenosine37-modified tRNA biosynthesis: 1, 4
- beta-D-glucuronide and D-glucuronate degradation: 1, 0
- oleate beta-oxidation (reductase-dependent, yeast): 1, 2
- D-galacturonate degradation IV: 1, 0
- UDP-alpha-D-galacturonate biosynthesis II (from D-galacturonate): 1, 0
- lincomycin A biosynthesis: 1, 0
- vitamin E biosynthesis (tocotrienols): 1, 2
- L-lysine degradation V: 1, 3
- bombykol biosynthesis: 1, 1
- protein O-[N-acetyl]-glucosylation: 1, 18
- sphingomyelin metabolism: 1, 3
- sphingolipid biosynthesis (mammals): 1, 3
- nitrate reduction IX (dissimilatory): 1, 7
- glycerol-3-phosphate to hydrogen peroxide electron transport: 1, 7
- nitrate reduction I (denitrification): 1, 4
- stigma estolide biosynthesis: 1, 7
- sulfide oxidation III (to sulfite): 1, 0
- sulfur oxidation I (aerobic): 1, 0
- protein N-glycosylation (Haloferax volcanii): 1, 3
- L-cysteine biosynthesis II (tRNA-dependent): 1, 5
- tRNA-uridine 2-thiolation (mammalian mitochondria): 1, 3
- geraniol biosynthesis (cytosol): 1, 1
- chlorophyll a degradation I: 1, 0
- chlorophyll a degradation II: 1, 0
- bacteriochlorophyll b biosynthesis: 1, 1
- phycocyanobilin biosynthesis: 1, 1
- phycoviolobilin biosynthesis: 1, 1
- heme degradation II: 1, 1
- acetone degradation I (to methylglyoxal): 1, 0
- glyphosate degradation II: 1, 1
- lupulone and humulone biosynthesis: 1, 1
- colupulone and cohumulone biosynthesis: 1, 1
- adlupulone and adhumulone biosynthesis: 1, 1
- D-erythronate degradation II: 1, 1
- formate to nitrite electron transfer: 1, 7
- firefly bioluminescence: 1, 3
- nickel cofactor biosynthesis: 1, 1
- flexixanthin biosynthesis: 1, 2
- adenosylcobinamide-GDP salvage from cobinamide I: 1, 0
- adenosylcobinamideGDP salvage from cobinamide II: 1, 0
- ricinoleate biosynthesis: 1, 2
- petrobactin biosynthesis: 1, 3
- S-(6-hydroxy-4-methylhexan-4-yl)-L-cysteinylglycine degradation: 1, 6
- ceramide degradation by alpha-oxidation: 1, 1
- anandamide lipoxygenation: 1, 2
- lipid IVA biosynthesis (P. putida): 1, 1
- fructosyllysine and glucosyllysine metabolism: 1, 0
- arsenite methylation (bacterial): 1, 0
- chlorophyll a2 biosynthesis: 1, 1
- chlorophyll b2 biosynthesis: 1, 2
- L-ascorbate degradation V: 1, 0
- bis(guanylyl molybdopterin) cofactor sulfurylation: 1, 8
- acrylate degradation II: 1, 3
- valproate beta-oxidation: 1, 1
- Salmonella enterica serotype O:13 O antigen biosynthesis: 1, 4
- lipid IVA biosynthesis (P. gingivalis): 1, 1
- lipid IVA biosynthesis (generic): 1, 1
- S-(2-succinyl)-L-cysteine degradation: 1, 0
- beta-alanine degradation I: 1, 20
- beta-alanine degradation II: 1, 20
- isoflavonoid biosynthesis I: 1, 3
- echinatin biosynthesis: 1, 3
- canavanine degradation: 1, 2
- ammonia oxidation III: 1, 0
- glutamate removal from folates: 1, 1
- alkane oxidation: 1, 2
- bacteriochlorophyll e biosynthesis: 1, 1
- bacteriochlorophyll c biosynthesis: 1, 1
- bacteriochlorophyll d biosynthesis: 1, 1
- diacylglycerol biosynthesis (PUFA enrichment in oilseed): 1, 2
- phosphatidylcholine resynthesis via glycerophosphocholine: 1, 2
- NAD salvage pathway III (to nicotinamide riboside): 1, 5
- putrescine degradation IV: 1, 0
- L-asparagine degradation II: 1, 3
- benzoate biosynthesis I (CoA-dependent, beta-oxidative): 1, 1
- volatile esters biosynthesis (during fruit ripening): 1, 1
- salicortin biosynthesis: 1, 1
- volatile benzenoid biosynthesis I (ester formation): 1, 1
- abscisic acid biosynthesis: 1, 1
- sterculate biosynthesis: 1, 2
- pinobanksin biosynthesis: 1, 3
- L-ascorbate biosynthesis II (L-gulose pathway): 1, 2
- GDP-L-galactose biosynthesis: 1, 2
- extended VTC2 cycle: 1, 2
- VTC2 cycle: 1, 2
- acyl-[acyl-carrier protein] thioesterase pathway: 1, 3
- alkane biosynthesis II: 1, 17
- long-chain fatty acid activation: 1, 17
- lactucaxanthin biosynthesis: 1, 2
- cardiolipin and phosphatidylethanolamine biosynthesis (Xanthomonas): 1, 1
- L-lysine degradation VIII: 1, 0
- L-lysine degradation IX: 1, 0
- L-lysine degradation VI: 1, 0
- L-lysine degradation I: 1, 2
- L-lysine degradation III: 1, 2
- L-lysine degradation X: 1, 2
- L-lysine degradation IV: 1, 2
- bis(tungstenpterin) cofactor biosynthesis: 1, 4
- molybdenum cofactor sulfulylation (eukaryotes): 1, 3
- betalamic acid biosynthesis: 1, 1
- betacyanin biosynthesis: 1, 0
- L-tryptophan degradation I (via anthranilate): 1, 2
- 4-nitrotoluene degradation II: 1, 1
- (Z)-phenylmethanethial S-oxide biosynthesis: 1, 0
- ethiin metabolism: 1, 0
- alliin metabolism: 1, 0
- methiin metabolism: 1, 0
- propanethial S-oxide biosynthesis: 1, 0
- peptidoglycan biosynthesis IV (Enterococcus faecium): 1, 2
- peptidoglycan biosynthesis II (staphylococci): 1, 2
- itaconate degradation: 1, 2
- di-trans,poly-cis-undecaprenyl phosphate biosynthesis: 1, 1
- beta-alanine biosynthesis IV: 1, 2
- 3,5-dimethoxytoluene biosynthesis: 1, 1
- all-trans-decaprenyl diphosphate biosynthesis: 1, 1
- gadusol biosynthesis: 1, 1
- validamycin biosynthesis: 1, 1
- mycobacterial sulfolipid biosynthesis: 1, 3
- palmitoleate biosynthesis II (plants and bacteria): 1, 3
- sporopollenin precursors biosynthesis: 1, 1
- stearate biosynthesis III (fungi): 1, 1
- linoleate biosynthesis I (plants): 1, 9
- dimorphecolate biosynthesis: 1, 9
- 4-sulfocatechol degradation: 1, 1
- dimethylsulfoniopropanoate biosynthesis I (Wollastonia): 1, 4
- dimethylsulfoniopropanoate biosynthesis II (Spartina): 1, 4
- arsenic detoxification (plants): 1, 1
- arsenate detoxification III: 1, 1
- cardenolide glucosides biosynthesis: 1, 1
- 3,5-dichlorocatechol degradation: 1, 4
- 3-chlorocatechol degradation I (ortho): 1, 4
- 4,5-dichlorocatechol degradation: 1, 4
- 3,4,6-trichlorocatechol degradation: 1, 4
- CMP-N-acetylneuraminate biosynthesis II (bacteria): 1, 1
- queuosine biosynthesis III (queuosine salvage): 1, 7
- polymyxin resistance: 1, 1
- DIBOA-glucoside biosynthesis: 1, 4
- guanine and guanosine salvage II: 1, 1
- methylglyoxal degradation III: 1, 10
- detoxification of reactive carbonyls in chloroplasts: 1, 10
- candicidin biosynthesis: 1, 17
- cyanuric acid degradation I: 1, 0
- uracil degradation III: 1, 0
- cyanuric acid degradation II: 1, 0
- urea degradation I: 1, 0
- peptidoglycan recycling II: 1, 2
- glycerol-3-phosphate to cytochrome bo oxidase electron transfer: 1, 7
- fucose degradation: 1, 1
- L-fucose degradation II: 1, 1
- nitrate reduction VIIIb (dissimilatory): 1, 27
- NADH to cytochrome bo oxidase electron transfer II: 1, 27
- NADH to cytochrome bd oxidase electron transfer II: 1, 27
- cis-zeatin biosynthesis: 1, 1
- guaiacol biosynthesis: 1, 1
- lutein biosynthesis: 1, 2
- chlorobactene biosynthesis: 1, 2
- okenone biosynthesis: 1, 2
- chlorophyll a biosynthesis III: 1, 1
- succinate to plastoquinol oxidase: 1, 5
- lipid IVA biosynthesis (2,3-diamino-2,3-dideoxy-D-glucopyranose-containing): 1, 1
- lipid IVA biosynthesis (H. pylori): 1, 1
- serotonin and melatonin biosynthesis: 1, 8
- L-lysine biosynthesis IV: 1, 1
- L-dopa degradation II (bacterial): 1, 8
- hypotaurine degradation: 1, 15
- sterol biosynthesis (methylotrophs): 1, 2
- aspirin triggered resolvin E biosynthesis: 1, 1
- L-phenylalanine degradation I (aerobic): 1, 3
- L-tyrosine biosynthesis IV: 1, 3
- nicotine degradation IV: 1, 5
- anandamide degradation: 1, 1
- aromatic biogenic amine degradation (bacteria): 1, 2
- indole-3-acetate biosynthesis I: 1, 1
- indole-3-acetate biosynthesis III (bacteria): 1, 1
- indole-3-acetate biosynthesis IV (bacteria): 1, 1
- cuticular wax biosynthesis: 1, 10
- S-adenosyl-L-methionine biosynthesis: 1, 1
- 2'-deoxymugineic acid phytosiderophore biosynthesis: 1, 1
- salicylate degradation I: 1, 3
- creatinine degradation II: 1, 1
- creatinine degradation I: 1, 1
- sedoheptulose bisphosphate bypass: 1, 8
- D-cycloserine biosynthesis: 1, 7
- N-3-oxalyl-L-2,3-diaminopropanoate biosynthesis: 1, 7
- siroheme biosynthesis: 1, 1
- superpathway of polyamine biosynthesis II: 1, 2
- indolmycin biosynthesis: 1, 0
- epoxysqualene biosynthesis: 1, 2
- pyruvate fermentation to acetate VI: 1, 2
- succinate to cytochrome bd oxidase electron transfer: 1, 5
- succinate to cytochrome bo oxidase electron transfer: 1, 5
- 4-aminobutanoate degradation IV: 1, 1
- N-methylpyrrolidone degradation: 1, 1
- 4-hydroxyphenylacetate degradation: 1, 2
- nicotine degradation II (pyrrolidine pathway): 1, 2
- sulfite oxidation III: 1, 6
- dissimilatory sulfate reduction I (to hydrogen sufide)): 1, 6
- sulfite oxidation II: 1, 2
- sulfite oxidation IV: 1, 2
- D-tagatose degradation: 1, 1
- lipid IVA biosynthesis: 1, 1
- thiamine salvage III: 1, 1
- thiamine triphosphate metabolism: 1, 1
- acyl-CoA hydrolysis: 1, 4
- sulfur volatiles biosynthesis: 1, 1
- thioredoxin pathway: 1, 23
- thiosulfate disproportionation IV (rhodanese): 1, 8
- L-threonine degradation V: 1, 4
- L-threonine degradation IV: 1, 4
- glycine biosynthesis IV: 1, 4
- hexaprenyl diphosphate biosynthesis: 1, 1
- oleandomycin activation/inactivation: 1, 6
- trehalose biosynthesis III: 1, 12
- tropane alkaloids biosynthesis: 1, 1
- superpathway of hyoscyamine (atropine) and scopolamine biosynthesis: 1, 1
- calystegine biosynthesis: 1, 1
- L-tryptophan degradation XIII (Stickland reaction): 1, 2
- indole-3-acetate biosynthesis VI (bacteria): 1, 2
- L-tryptophan degradation VIII (to tryptophol): 1, 2
- L-tryptophan degradation IV (via indole-3-lactate): 1, 2
- atromentin biosynthesis: 1, 5
- L-tyrosine degradation V (Stickland reaction): 1, 5
- 4-hydroxyphenylpyruvate biosynthesis: 1, 5
- L-tyrosine degradation II: 1, 5
- L-tyrosine degradation IV (to 4-methylphenol): 1, 5
- 4-hydroxybenzoate biosynthesis I (eukaryotes): 1, 5
- methanofuran biosynthesis: 1, 8
- hydroxycinnamic acid tyramine amides biosynthesis: 1, 8
- (S)-reticuline biosynthesis II: 1, 8
- octopamine biosynthesis: 1, 8
- Amaryllidacea alkaloids biosynthesis: 1, 8
- UDP-beta-L-arabinose biosynthesis I (from UDP-alpha-D-xylose): 1, 2
- UDP-beta-L-rhamnose biosynthesis: 1, 1
- UDP-alpha-D-galacturonate biosynthesis I (from UDP-D-glucuronate): 1, 1
- UDP-alpha-D-xylose biosynthesis: 1, 3
- UDP-N-acetyl-D-galactosamine biosynthesis I: 1, 1
- poly(3-O-beta-D-glucopyranosyl-N-acetylgalactosamine 1-phosphate) wall teichoic acid biosynthesis: 1, 1
- UDP-N-acetyl-alpha-D-mannosaminouronate biosynthesis: 1, 1
- Escherichia coli serotype O:85/Salmonella enterica serotype O:17 O antigen biosynthesis: 1, 1
- poly(glycerol phosphate) wall teichoic acid biosynthesis: 1, 1
- Salmonella enterica serotype O:54 O antigen biosynthesis: 1, 1
- Escherichia coli serotype O:1B/Salmonella enterica serotype O:42 O antigen biosynthesis: 1, 1
- superpathway of UDP-glucose-derived O-antigen building blocks biosynthesis: 1, 4
- mycolyl-arabinogalactan-peptidoglycan complex biosynthesis: 1, 4
- UDP-alpha-D-galactose biosynthesis: 1, 4
- colanic acid building blocks biosynthesis: 1, 4
- UDP-N-acetylmuramoyl-pentapeptide biosynthesis III (meso-diaminopimelate containing): 1, 1
- UDP-N-acetylmuramoyl-pentapeptide biosynthesis I (meso-diaminopimelate containing): 1, 1
- UDP-N-acetylmuramoyl-pentapeptide biosynthesis II (lysine-containing): 1, 1
- UDP-alpha-D-glucuronate biosynthesis (from UDP-glucose): 1, 4
- pyrimidine nucleobases salvage I: 1, 4
- urea degradation II: 1, 2
- D-arabitol degradation: 1, 7
- D-xylose degradation I: 1, 7